Enzyme classification > EC_1 oxidoreductases > EC_1.4 oxidoreductase acting on CH-NH2 group of donor
Quercus lobata, MapMan bin assignment (PLAZA 5.0)

Identifier: 50.1.4
Parent bin: Enzyme classification > EC_1 oxidoreductases

Genes assigned to this bin (4):
- LOC115982480 (copper methylamine oxidase-like)
- QL09p016947
- QL04p071328
- LOC115963624 (copper methylamine oxidase-like)
